Heme A biosynthesis in Shimia gijangensis

Class: Porphyrin-containing compound metabolism. Proteins placed by automatic annotation (unreviewed entries).

Sub-pathway: heme A from heme O
Step 1 of 1: heme a synthase (EC 1.17.99.9). Genes: ctaA (SAMN05444000_12546, A0A1M6RI46)
  Fe(II)-heme o + 2 A + H2O = Fe(II)-heme a + 2 AH2 [RHEA:63388]
